Organism: Lentilactobacillus kisonensis DSM 19906 = JCM 15041. Proteins placed by automatic annotation (unreviewed entries).

Sub-pathway: IMP from 5-formamido-1-(5-phospho-D-ribosyl)imidazole-4-carboxamide
Step 1 of 1: IMP cyclohydrolase (EC 3.5.4.10); phosphoribosylaminoimidazolecarboxamide formyltransferase (EC 2.1.2.3). Genes: purH (FC98_GL000802, A0A0R1NXM2)
  IMP + H2O = 5-formamido-1-(5-phospho-D-ribosyl)imidazole-4-carboxamide [RHEA:18445]
  (6R)-10-formyltetrahydrofolate + 5-amino-1-(5-phospho-beta-D-ribosyl)imidazole-4-carboxamide = 5-formamido-1-(5-phospho-D-ribosyl)imidazole-4-carboxamide + (6S)-5,6,7,8-tetrahydrofolate [RHEA:22192]

Sub-pathway: N(1)-(5-phospho-D-ribosyl)glycinamide from 5-phospho-alpha-D-ribose 1-diphosphate
Step 1 of 2: amidophosphoribosyltransferase (EC 2.4.2.14). Genes: purF (FC98_GL000799, A0A0R1NY92)
  5-phospho-beta-D-ribosylamine + L-glutamate + diphosphate = 5-phospho-alpha-D-ribose 1-diphosphate + L-glutamine + H2O [RHEA:14905]
Step 2 of 2: phosphoribosylamine--glycine ligase (EC 6.3.4.13). Genes: purD (FC98_GL000803, A0A0R1NNG2)
  5-phospho-beta-D-ribosylamine + glycine + ATP = N(1)-(5-phospho-beta-D-ribosyl)glycinamide + ADP + phosphate + H(+) [RHEA:17453]

Sub-pathway: N(2)-formyl-N(1)-(5-phospho-D-ribosyl)glycinamide from N(1)-(5-phospho-D-ribosyl)glycinamide (10-formyl THF route)
Step 1 of 1: phosphoribosylglycinamide formyltransferase 1 (EC 2.1.2.2). Genes: purN (FC98_GL000801, A0A0R1NV76)
  N(1)-(5-phospho-beta-D-ribosyl)glycinamide + (6R)-10-formyltetrahydrofolate = N(2)-formyl-N(1)-(5-phospho-beta-D-ribosyl)glycinamide + (6S)-5,6,7,8-tetrahydrofolate + H(+) [RHEA:15053]

Sub-pathway: 5-amino-1-(5-phospho-D-ribosyl)imidazole from N(2)-formyl-N(1)-(5-phospho-D-ribosyl)glycinamide
Step 1 of 2: phosphoribosylformylglycinamidine synthase (EC 6.3.5.3). Genes: purL (FC98_GL000798, A0A0R1NLX0), purS (FC98_GL000796, A0A0R1NUT0)
  N(2)-formyl-N(1)-(5-phospho-beta-D-ribosyl)glycinamide + L-glutamine + ATP + H2O = 2-formamido-N(1)-(5-O-phospho-beta-D-ribosyl)acetamidine + L-glutamate + ADP + phosphate + H(+) [RHEA:17129]
Step 1 of 2: phosphoribosylformylglycinamidine synthase (EC 6.3.5.3); glutaminase (EC 3.5.1.2). Genes: purQ (FC98_GL000797, A0A0R1NMN9)
  N(2)-formyl-N(1)-(5-phospho-beta-D-ribosyl)glycinamide + L-glutamine + ATP + H2O = 2-formamido-N(1)-(5-O-phospho-beta-D-ribosyl)acetamidine + L-glutamate + ADP + phosphate + H(+) [RHEA:17129]
  L-glutamine + H2O = L-glutamate + NH4(+) [RHEA:15889]
Step 2 of 2: phosphoribosylformylglycinamidine cyclo-ligase (EC 6.3.3.1). Genes: purM (FC98_GL000800, A0A0R1NNX6)
  2-formamido-N(1)-(5-O-phospho-beta-D-ribosyl)acetamidine + ATP = 5-amino-1-(5-phospho-beta-D-ribosyl)imidazole + ADP + phosphate + H(+) [RHEA:23032]

Sub-pathway: 5-amino-1-(5-phospho-D-ribosyl)imidazole-4-carboxylate from 5-amino-1-(5-phospho-D-ribosyl)imidazole (N5-CAIR route)
Step 1 of 2: 5-(carboxyamino)imidazole ribonucleotide synthase (EC 6.3.4.18). Genes: purK (FC98_GL000794, A0A0R1NX16)
  5-amino-1-(5-phospho-beta-D-ribosyl)imidazole + hydrogencarbonate + ATP = 5-carboxyamino-1-(5-phospho-D-ribosyl)imidazole + ADP + phosphate + 2 H(+) [RHEA:19317]
Step 2 of 2: 5-(carboxyamino)imidazole ribonucleotide mutase (EC 5.4.99.18). Genes: purE (FC98_GL000793, A0A0R1NUV4)
  5-carboxyamino-1-(5-phospho-D-ribosyl)imidazole + H(+) = 5-amino-1-(5-phospho-D-ribosyl)imidazole-4-carboxylate [RHEA:13193]

Sub-pathway: 5-amino-1-(5-phospho-D-ribosyl)imidazole-4-carboxamide from 5-amino-1-(5-phospho-D-ribosyl)imidazole-4-carboxylate
Step 1 of 2: phosphoribosylaminoimidazolesuccinocarboxamide synthase (EC 6.3.2.6). Genes: purC (FC98_GL000795, A0A0R1NT25)
  5-amino-1-(5-phospho-D-ribosyl)imidazole-4-carboxylate + L-aspartate + ATP = (2S)-2-[5-amino-1-(5-phospho-beta-D-ribosyl)imidazole-4-carboxamido]succinate + ADP + phosphate + 2 H(+) [RHEA:22628]
Step 2 of 2: adenylosuccinate lyase (EC 4.3.2.2). Genes: FC98_GL002418 (A0A0R1NXP6)
  (2S)-2-[5-amino-1-(5-phospho-beta-D-ribosyl)imidazole-4-carboxamido]succinate = 5-amino-1-(5-phospho-beta-D-ribosyl)imidazole-4-carboxamide + fumarate [RHEA:23920]
  N(6)-(1,2-dicarboxyethyl)-AMP = fumarate + AMP [RHEA:16853]

Pathway: IMP biosynthesis via de novo pathway (purine metabolism) in Lentilactobacillus kisonensis DSM 19906 = JCM 15041.
